Organism: Rhinopithecus bieti. Proteins placed by automatic annotation (unreviewed entries).

Sub-pathway: 7,8-dihydroneopterin triphosphate from GTP
Step 1 of 1: GTP cyclohydrolase I (EC 3.5.4.16). Genes: ENSRBIG00000030302.1 (A0A2K6KN07)
  GTP + H2O = 7,8-dihydroneopterin 3'-triphosphate + formate + H(+) [RHEA:17473]

Pathway: 7,8-dihydroneopterin triphosphate biosynthesis (cofactor biosynthesis) in Rhinopithecus bieti.
